Gut microbiome atlas model msp_0841: Citrate cycle (TCA cycle)
Organism: unclassified Oscillibacter (metagenomic species pangenome msp_0841)
3 reactions.
The model file names no subsystems; reactions are grouped by the subsystem or pathway that their identifiers have in BiGG, VMH, KEGG or MetaCyc, so a group may be only a fragment of its pathway.

reaction | equation | compartment | EC | gene rule | PMID
Pyruvate:carbon-dioxide ligase (ADP-forming) | ATP + Pyruvate + H2CO3 <-> ADP + Phosphate + Oxaloacetate + H+ | cytosol | 6.4.1.1 | - | -
Isocitrate:NAD+ oxidoreductase (decarboxylating) | NAD + Isocitrate -> NADH + CO2 + 2-Oxoglutarate | cytosol | 1.1.1.41, 1.1.1.286 | - | -
Succinate:ubiquinone oxidoreductase | Succinate + Q <-> Fumarate + QH2 | cytosol | 1.3.5.1 | - | -